# Biosynthesis of various plant secondary metabolites - Lacticaseibacillus casei 12A
KEGG pathway lcx00999
Organism: Lacticaseibacillus casei 12A (Prokaryotes > Bacteria > Bacilli > Lacticaseibacillus)
Projected from a reference pathway through KEGG orthologs, so not all of it need apply to this organism.
Class: Metabolism > Biosynthesis of other secondary metabolites

Reactions:
* L-Methionine => S-Adenosyl-L-methionine. Orthophosphate + Diphosphate + S-Adenosyl-L-methionine <=> ATP + L-Methionine + H2O (R00177, EC 2.5.1.6). Catalysed by S-adenosylmethionine synthetase: LCA12A_1202.
* cis-beta-D-Glucosyl-2-hydroxycinnamate => cis-2-Hydroxycinnamate. cis-beta-D-Glucosyl-2-hydroxycinnamate + H2O <=> cis-2-Hydroxycinnamate + D-Glucose (R04998, EC 3.2.1.21). Catalysed by beta-glucosidase: LCA12A_1728.
